L-alanine degradation via transaminase pathway in Pomacea canaliculata

Class: Amino-acid degradation. Proteins placed by automatic annotation (unreviewed entries).

Sub-pathway: pyruvate from L-alanine
Step 1 of 1: alanine transaminase (EC 2.6.1.2). Genes: C0Q70_18855 (A0A2T7NHR7), C0Q70_15338 (A0A2T7NUL8)
  L-alanine + 2-oxoglutarate = pyruvate + L-glutamate [RHEA:19453]
